RNA degradation - Oerskovia sp. KBS0722
KEGG pathway oek03018
Organism: Oerskovia sp. KBS0722 (Prokaryotes > Bacteria > Actinomycetota > Oerskovia)
The steps and any description are KEGG's general ones. This genome's genes are matched to them by orthology.
Class: Genetic Information Processing > Folding, sorting and degradation

The correct processing, quality control and turnover of cellular RNA molecules are critical to many aspects in the expression of genetic information. In eukaryotes, two major pathways of mRNA decay exist and both pathways are initiated by poly(A) shortening of the mRNA. In the 5' to 3' pathway, this is followed by decapping which then permits the 5' to 3' exonucleolytic degradation of transcripts. In the 3' to 5' pathway, the exosome, a large multisubunit complex, plays a key role. The exosome exists in archaeal cells, too. In bacteria, endoribonuclease E, a key enzyme involved in RNA decay and processing, organizes a protein complex called degradosome. RNase E or R interacts with the phosphate-dependent exoribonuclease polynucleotide phosphorylase, DEAD-box helicases, and additional factors in the RNA-degrading complex.

Genes:
  FFI11_010275: Rne/Rng family ribonuclease [K08300; EC 3.1.26.12]
  FFI11_018735: phosphopyruvate hydratase [K01689; EC 4.2.1.11]
  FFI11_011335: polyribonucleotide nucleotidyltransferase [K00962; EC 2.7.7.8]
  FFI11_013705: DEAD/DEAH box helicase [K05592; EC 5.6.2.7]
  recQ (FFI11_006635): DNA helicase RecQ [K03654; EC 5.6.2.4]
  FFI11_011780: DEAD/DEAH box helicase [K03654; EC 5.6.2.4]
  FFI11_017690: transcription termination factor Rho [K03628]
  FFI11_011380: ribonuclease J [K12574; EC 3.1.-.-]
  dnaK (FFI11_001395): molecular chaperone DnaK [K04043]
  groL (FFI11_000235): chaperonin GroEL [K04077; EC 5.6.1.7]
  FFI11_006610: RNA degradosome polyphosphate kinase [K00937; EC 2.7.4.1]
  ppk2 (FFI11_016185): polyphosphate kinase 2 [K22468; EC 2.7.4.34]
  FFI11_003670: CCA tRNA nucleotidyltransferase [K00974; EC 2.7.7.72, 3.1.3.-, 3.1.4.-]
